EMBL GEMs Arthrobacter alpinus ERGS4 06: Murein Recycling
Organism: Arthrobacter alpinus ERGS4 06
11 reactions and 9 genes.
The model file names no subsystems; reactions are grouped by the subsystem or pathway that their identifiers have in BiGG, VMH, KEGG or MetaCyc, so a group may be only a fragment of its pathway.

1. Murein D,D-endopeptidase (murein5px4p) (periplasm)
   H2O + Two disacharide linked murein units, pentapeptide crosslinked tetrapeptide (A2pm->D-ala) (middle of chain) => Two linked disacharide pentapeptide and tetrapeptide murein units (uncrosslinked, middle of chain)  (periplasm)
   Genes: WP_062286290.1

2. Murein D,D-endopeptidase (murein4px4px4p) (periplasm)
   H2O + Three disacharide linked murein units (tetrapeptide crosslinked tetrapeptide (A2pm->D-ala) & tetrapeptide corsslinked tetrapeptide (A2pm->D-ala)) (middle of chain) => Three disacharide linked murein units (tetrapeptide crosslinked tetrapeptide (A2pm->D-ala), one uncrosslinked tetrapaptide) (middle of chain)  (periplasm)
   Genes: WP_062286290.1

3. Murein lytic transglycosylase (murein4px4p4p) (periplasm)
   Three disacharide linked murein units (tetrapeptide crosslinked tetrapeptide (A2pm->D-ala), one uncrosslinked tetrapaptide) (middle of chain) => N-Acetyl-D-glucosamine(anhydrous)N-Acetylmuramyl-tetrapeptide + Two disacharide linked murein units, tetrapeptide corsslinked tetrapeptide (A2pm->D-ala) (middle of chain)  (periplasm)
   Genes: WP_082634550.1

4. N-Acetyl-D-glucosamine(anhydrous)N-Acetylmuramyl-tetrapeptide L,D-carboxypeptidase (periplasmic)
   N-Acetyl-D-glucosamine(anhydrous)N-Acetylmuramyl-tetrapeptide + H2O => D-Alanine + N-Acetyl-D-glucosamine(anhydrous)N-Acetylmuramyl-tripeptide  (periplasm)

5. N-Acetyl-D-glucosamine(anhydrous)N-Acetylmuramyl-tripeptide amidase (periplasm)
   N-Acetyl-D-glucosamine(anhydrous)N-Acetylmuramyl-tripeptide + H2O => L-alanine-D-glutamate-meso-2,6-diaminoheptanedioate + N-Acetyl-D-glucosamine(anhydrous)N-Acetylmuramic acid  (periplasm)

6. Tripeptide (LalaDgluMdap) transport via ABC system (periplasm)
   ATP [cytosol] + H2O [cytosol] + L-alanine-D-glutamate-meso-2,6-diaminoheptanedioate [periplasm] => L-alanine-D-glutamate-meso-2,6-diaminoheptanedioate [cytosol] + ADP [cytosol] + H+ [cytosol] + Phosphate [cytosol]
   Genes: WP_062285469.1 and WP_062286777.1 and WP_062286778.1 and WP_062287074.1 and WP_062291807.1

7. UDP-N-acetylmuramate:L-alanyl-gamma-D-glutamyl-meso-diaminopimelate ligase
   L-alanine-D-glutamate-meso-2,6-diaminoheptanedioate + ATP + UDP-N-acetylmuramate => ADP + H+ + Phosphate + UDP-N-acetylmuramoyl-L-alanyl-D-gamma-glutamyl-meso-2,6-diaminopimelate  (cytosol)

8. Murein D,D-endopeptidase (murein4px4p) (periplasm)
   H2O + Two disacharide linked murein units, tetrapeptide corsslinked tetrapeptide (A2pm->D-ala) (middle of chain) => Two linked disacharide tetrapeptide murein units (uncrosslinked, middle of chain)  (periplasm)
   Genes: WP_062286290.1

9. Murein lytic transglycosylase (murein4p4p) (periplasm)
   Two linked disacharide tetrapeptide murein units (uncrosslinked, middle of chain) => 2 N-Acetyl-D-glucosamine(anhydrous)N-Acetylmuramyl-tetrapeptide  (periplasm)
   Genes: WP_082634550.1

10. Murein L,D-endopeptidase (murein5px3p) (periplasm)
   H2O + Two disacharide linked murein units, pentapeptide corsslinked tripeptide (A2pm->A2pm) (middle of chain) => Two linked disacharide pentapeptide and tripeptide murein units (uncrosslinked, middle of chain)  (periplasm)
   Genes: WP_082634343.1 or WP_082634417.1

11. Murein lytic transglycosylase (murein4p3p) (periplasm)
   Two linked disacharide tetrapeptide and tripeptide murein units (uncrosslinked, middle of chain) => N-Acetyl-D-glucosamine(anhydrous)N-Acetylmuramyl-tripeptide + N-Acetyl-D-glucosamine(anhydrous)N-Acetylmuramyl-tetrapeptide  (periplasm)
   Genes: WP_082634550.1